C21-steroid hormone metabolism in Lonchura striata

Class: Lipid metabolism. Proteins placed by automatic annotation (unreviewed entries).

Member: cholesterol monooxygenase (side-chain-cleaving) (EC 1.14.15.6). Genes: CYP11A1 (RLOC_00004027, A0A218U6V8), CYP11A1 (RLOC_00011716, A0A218U7U1)
  6 reduced [adrenodoxin] + cholesterol + 3 O2 + 6 H(+) = 4-methylpentanal + pregnenolone + 6 oxidized [adrenodoxin] + 4 H2O [RHEA:35739]
